XMP biosynthesis via de novo pathway in Cairina moschata

Class: Purine metabolism. Proteins placed by automatic annotation (unreviewed entries).

Sub-pathway: XMP from IMP
Step 1 of 1: IMP dehydrogenase (EC 1.1.1.205). Genes: ENSCMMG00000004662.1 (A0A8C3BJG1), IMPDH (A0A8C3CLM0)
  IMP + NAD(+) + H2O = XMP + NADH + H(+) [RHEA:11708]
